Corynebacterium-Pseudopelargi (paromita98/RECONSTRUCTION-OF-GENOME-SCALE-METABOLIC-MODEL): linoleate biosynthesis II (animals)
Organism: Corynebacterium pseudopelargi
33 reactions and 1 gene.

reaction | equation | compartment | EC | gene rule | PMID
rxn00873_c0: Butanoate:CoA ligase (AMP-forming) | ATP + CoA + Butyrate -> PPi + H+ + AMP + Butyryl-CoA | cytosol | 6.2.1.3 | NZ_CP033898_1_2130584_2132251 | -
rxn00947_c0: Palmitate:CoA ligase (AMP-forming) | ATP + CoA + Palmitate -> PPi + H+ + AMP + Palmitoyl-CoA | cytosol | 6.2.1.3 | NZ_CP033898_1_2130584_2132251 | -
rxn05247_c0: FACOAL140(ISO) | ATP + CoA + fa1 -> PPi + AMP + fa1coa | cytosol | 6.2.1.3 | NZ_CP033898_1_2130584_2132251 | -
rxn05248_c0: FACOAL150(anteiso) | ATP + CoA + fa4 -> PPi + AMP + fa4coa | cytosol | 6.2.1.3 | NZ_CP033898_1_2130584_2132251 | -
rxn05249_c0: FACOAL150(ISO) | ATP + CoA + fa3 -> PPi + AMP + fa3coa | cytosol | 6.2.1.3 | NZ_CP033898_1_2130584_2132251 | -
rxn05250_c0: FACOAL160(ISO) | ATP + CoA + fa6 -> PPi + AMP + fa6coa | cytosol | 6.2.1.3 | NZ_CP033898_1_2130584_2132251 | -
rxn05251_c0: FACOAL170(anteiso) | ATP + CoA + fa12 -> PPi + AMP + fa12coa | cytosol | 6.2.1.3 | NZ_CP033898_1_2130584_2132251 | -
rxn05252_c0: FACOAL170(ISO) | ATP + CoA + fa11 -> PPi + AMP + fa11coa | cytosol | 6.2.1.3 | NZ_CP033898_1_2130584_2132251 | -
rxn05736_c0: acyl-coenzyme A ligase | ATP + CoA + Myristic acid -> PPi + H+ + AMP + Myristoyl-CoA | cytosol | 6.2.1.3 | NZ_CP033898_1_2130584_2132251 | -
rxn08448_c0: fatty-acid-CoA ligase (decanoate transport via vectoral Co-A coupling) | ATP [cytosol] + CoA [cytosol] + H+ [extracellular space] + Decanoate [extracellular space] -> PPi [cytosol] + 2 H+ [cytosol] + AMP [cytosol] + Decanoyl-CoA [cytosol] | several | 6.2.1.3 | NZ_CP033898_1_2130584_2132251 | -
rxn08449_c0: fatty-acid-CoA ligase (dodecanoate transport via vectoral Co-A coupling) | ATP [cytosol] + CoA [cytosol] + H+ [extracellular space] + ddca [extracellular space] -> PPi [cytosol] + 2 H+ [cytosol] + AMP [cytosol] + Lauroyl-CoA [cytosol] | several | 6.2.1.3 | NZ_CP033898_1_2130584_2132251 | -
rxn08450_c0: fatty-acid-CoA ligase (tetradecanoate transport via vectoral Co-A coupling) | ATP [cytosol] + CoA [cytosol] + H+ [extracellular space] + Myristic acid [extracellular space] -> PPi [cytosol] + 2 H+ [cytosol] + AMP [cytosol] + Myristoyl-CoA [cytosol] | several | 6.2.1.3 | NZ_CP033898_1_2130584_2132251 | -
rxn08451_c0: fatty-acid-CoA ligase (tetradecenoate transport via vectoral Co-A coupling) | ATP [cytosol] + CoA [cytosol] + H+ [extracellular space] + tetradecenoate [extracellular space] -> PPi [cytosol] + H+ [cytosol] + AMP [cytosol] + Tetradecenoyl-CoA [cytosol] | several | 6.2.1.3 | NZ_CP033898_1_2130584_2132251 | -
rxn08452_c0: fatty-acid-CoA ligase (hexadecanoate transport via vectoral Co-A coupling) | ATP [cytosol] + CoA [cytosol] + H+ [extracellular space] + Palmitate [extracellular space] -> PPi [cytosol] + 2 H+ [cytosol] + AMP [cytosol] + Palmitoyl-CoA [cytosol] | several | 6.2.1.3 | NZ_CP033898_1_2130584_2132251 | -
rxn08453_c0: fatty-acid-CoA ligase (hexadecenoate transport via vectoral Co-A coupling) | ATP [cytosol] + CoA [cytosol] + H+ [extracellular space] + hexadecenoate [extracellular space] -> PPi [cytosol] + H+ [cytosol] + AMP [cytosol] + Hexadecenoyl-CoA [cytosol] | several | 6.2.1.3 | NZ_CP033898_1_2130584_2132251 | -
rxn08454_c0: fatty-acid-CoA ligase (octadecanoate transport via vectoral Co-A coupling) | ATP [cytosol] + CoA [cytosol] + H+ [extracellular space] + ocdca [extracellular space] -> PPi [cytosol] + 2 H+ [cytosol] + AMP [cytosol] + strcoa [cytosol] | several | 6.2.1.3 | NZ_CP033898_1_2130584_2132251 | -
rxn08455_c0: fatty-acid-CoA ligase (octadecenoate transport via vectoral Co-A coupling) | ATP [cytosol] + CoA [cytosol] + H+ [extracellular space] + octadecenoate [extracellular space] -> PPi [cytosol] + H+ [cytosol] + AMP [cytosol] + Octadecenoyl-CoA [cytosol] | several | 6.2.1.3 | NZ_CP033898_1_2130584_2132251 | -
rxn08456_c0: fatty-acid-CoA ligase (hexanoate transport via vectoral Co-A coupling) | ATP [cytosol] + CoA [cytosol] + H+ [extracellular space] + Hexanoate [extracellular space] -> PPi [cytosol] + 2 H+ [cytosol] + AMP [cytosol] + Hexanoyl-CoA [cytosol] | several | 6.2.1.3 | NZ_CP033898_1_2130584_2132251 | -
rxn08457_c0: fatty-acid-CoA ligase (octanoate transport via vectoral Co-A coupling) | ATP [cytosol] + CoA [cytosol] + H+ [extracellular space] + octanoate [extracellular space] -> PPi [cytosol] + 2 H+ [cytosol] + AMP [cytosol] + Octanoyl-CoA [cytosol] | several | 6.2.1.3 | NZ_CP033898_1_2130584_2132251 | -
rxn09444_c0: octanoyl-CoA ligase | ATP + CoA + octanoate -> PPi + H+ + AMP + Octanoyl-CoA | cytosol | 6.2.1.3 | NZ_CP033898_1_2130584_2132251 | -
rxn09447_c0: fatty-acid--CoA ligase (octadecynoate) | ATP + CoA + octadecynoate -> PPi + AMP + Octadecynoyl-CoA | cytosol | 6.2.1.3 | NZ_CP033898_1_2130584_2132251 | -
rxn09449_c0: acyl-coenzyme A ligase | ATP + CoA + ocdca -> PPi + H+ + AMP + strcoa | cytosol | 6.2.1.3 | NZ_CP033898_1_2130584_2132251 | -
rxn09452_c0: acyl-coenzyme A ligase | ATP + CoA + ddca -> PPi + H+ + AMP + Lauroyl-CoA | cytosol | 6.2.1.3 | NZ_CP033898_1_2130584_2132251 | -
rxn09453_c0: fatty-acid--CoA ligase (decanoate), peroxisomal | ATP + CoA + Decanoate -> PPi + H+ + AMP + Decanoyl-CoA | cytosol | 6.2.1.3 | NZ_CP033898_1_2130584_2132251 | -
rxn10019_c0: fatty-acid--CoA ligase (Iso-C16:1) | ATP + CoA + Fatty acid (Iso-C16:1) <-> PPi + H+ + AMP + Iso-C16:1 CoA | cytosol | 6.2.1.3 | NZ_CP033898_1_2130584_2132251 | -
rxn10020_c0: fatty-acid--CoA ligase (anteiso-C17:1) | ATP + CoA + Fatty acid (Anteiso-C17:1) <-> PPi + H+ + AMP + Anteiso-C17:1 CoA | cytosol | 6.2.1.3 | NZ_CP033898_1_2130584_2132251 | -
rxn10021_c0: fatty-acid--CoA ligase (Iso-C17:1) | ATP + CoA + Fatty acid (Iso-C17:1) <-> PPi + H+ + AMP + Iso-C17:1 CoA | cytosol | 6.2.1.3 | NZ_CP033898_1_2130584_2132251 | -
rxn10404_c0: fatty-acid--CoA ligase (Iso-C14:0) | ATP + CoA + fa1 -> PPi + AMP + Iso-C14:0 CoA | cytosol | 6.2.1.3 | NZ_CP033898_1_2130584_2132251 | -
rxn10405_c0: fatty-acid--CoA ligase (anteiso-C15:0) | ATP + CoA + fa4 -> PPi + AMP + Anteiso-C15:0 CoA | cytosol | 6.2.1.3 | NZ_CP033898_1_2130584_2132251 | -
rxn10406_c0: fatty-acid--CoA ligase (Iso-C15:0) | ATP + CoA + fa3 -> PPi + AMP + Iso-C15:0 CoA | cytosol | 6.2.1.3 | NZ_CP033898_1_2130584_2132251 | -
rxn10407_c0: fatty-acid--CoA ligase (Iso-C16:0) | ATP + CoA + fa6 -> PPi + AMP + Iso-C16:0 CoA | cytosol | 6.2.1.3 | NZ_CP033898_1_2130584_2132251 | -
rxn10409_c0: fatty-acid--CoA ligase (Iso-C17:0) | ATP + CoA + fa11 -> PPi + AMP + Iso-C17:0 CoA | cytosol | 6.2.1.3 | NZ_CP033898_1_2130584_2132251 | -
rxn12282_c0: acyl coa transferase (c18:1(c9)) | ATP + CoA + Oleate -> PPi + H+ + AMP + cis-octadec-9-enoyl-coa | cytosol | 6.2.1.3 | NZ_CP033898_1_2130584_2132251 | -